Organism: Shinella fusca. Proteins placed by automatic annotation (unreviewed entries).

Other members. Genes: HNQ66_000118 (A0A7W7YRE3), acpP (HNQ66_002673, A0A7W7YVQ8)

Pathway: KDO(2)-lipid A biosynthesis (glycolipid biosynthesis) in Shinella fusca.
